Organism: Sequoiadendron giganteum
Source: MapMan bin assignment (PLAZA 5.0)

Genes assigned to this bin (1):
- SEGI_20097

MapMan bin: RNA biosynthesis > RNA polymerase II-dependent transcription > transcription initiation > TFIIe basal transcription factor heterodimer > subunit alpha
Identifier: 15.3.3.3.1
Parent bin: RNA biosynthesis > RNA polymerase II-dependent transcription > transcription initiation > TFIIe basal transcription factor heterodimer
